Organism: Homo sapiens

Components:
- NUP54 (Nucleoporin p54, UniProt Q7Z3B4)
- CEP250 (Centrosome-associated protein CEP250, UniProt Q9BV73)

hu.MAP: huMAP3_06377.1
Evidence: machine learning method evidence used in automatic assertion (ECO:0008004)

Complex: Predicted complex CEP250-NUP54
Complex Portal accession: CPX-22887